Amino acids and related molecules in Hyphomicrobium sulfonivorans WDL6
Subsystem of EMBL GEMs Hyphomicrobium sulfonivorans WDL6, a genome-scale metabolic model of Hyphomicrobium sulfonivorans WDL6. It holds 5 reactions and 4 genes.
The model file names no subsystems; reactions are grouped by the subsystem or pathway that their identifiers have in BiGG, VMH, KEGG or MetaCyc, so a group may be only a fragment of its pathway.

1. Histidinol phosphate transaminase (HSTPTr), EC 2.6.1.9
   L-Glutamate + 3-(Imidazol-4-yl)-2-oxopropyl phosphate -> 2-Oxoglutarate + H+ + L-Histidinol phosphate  (cytosol)
   Genes: WP_068464880.1

2. Ornithine carbamoyltransferase (OCBT_1), EC 2.1.3.3
   Carbamoyl phosphate + L Ornithine <-> L-Citrulline + H+ + Phosphate  (cytosol)
   Genes: WP_068459467.1

3. Phosphoribosyl AMP cyclohydrolase (PRAMPC_1), EC 3.5.4.19
   H+ + H2O + 1-(5-Phosphoribosyl)-AMP -> 1-(5-Phosphoribosyl)-5-[(5-phosphoribosylamino)methylideneamino]imidazole-4-carboxamide  (cytosol)
   Genes: WP_068462989.1

4. L methionine R oxide reductase  trdrd (METSR_R1)
   Reduced thioredoxin + L methionine R oxide -> H2O + L-Methionine + Oxidized thioredoxin  (cytosol)
   Genes: WP_083509638.1

5. L methionine R oxide  H2O2 (METSR_R2)
   Hydrogen peroxide + L-Methionine -> H2O + L methionine R oxide  (cytosol)
   Genes: WP_083509638.1

Genes: WP_068464880.1, WP_083509638.1, WP_068459467.1, WP_068462989.1